Galactose metabolism in Vibrio splendidus
Subsystem of Vibrio_splendidus_S51_bc46_testmultiplegenomes (TheMEMOLab/SalmonMicrobialGenomeAtlas_SMGA), a genome-scale metabolic model of Vibrio splendidus. It holds 12 reactions and 14 genes.
The model file names no subsystems; reactions are grouped by the subsystem or pathway that their identifiers have in BiGG, VMH, KEGG or MetaCyc, so a group may be only a fragment of its pathway.

- UDPglucose <-> UDPgalactose in the cytosol. UDP glucose 4 epimerase (EC 5.1.3.2), encoded by Vibrio_splendidus_S51_bc46__testmultiplegenomes.RAST.CDS.2511 or Vibrio_splendidus_S51_bc46__testmultiplegenomes.RAST.CDS.236 or Vibrio_splendidus_S51_bc46__testmultiplegenomes.RAST.CDS.3432.
- UDPglucose + Alpha-D-Galactose 1-phosphate <-> D-Glucose 1-phosphate + UDPgalactose in the cytosol. UDP glucose alpha D galactose 1 phosphate uridylyltransferase (EC 2.7.7.12), encoded by Vibrio_splendidus_S51_bc46__testmultiplegenomes.RAST.CDS.2510.
- ATP + D-Tagatose 6-phosphate <-> H+ + ADP + D-Tagatose 1,6-biphosphate in the cytosol. ATP D tagatose 6 phosphate 1 phosphotransferase (EC 2.7.1.11, 2.7.1.144, 2.7.1.56), encoded by Vibrio_splendidus_S51_bc46__testmultiplegenomes.RAST.CDS.2959.
- H2O + Stachyose -> D-Galactose + Raffinose in the cytosol. R03634 (EC 3.2.1.22), encoded by Vibrio_splendidus_S51_bc46__testmultiplegenomes.RAST.CDS.4139 or Vibrio_splendidus_S51_bc46__testmultiplegenomes.RAST.CDS.2527.
- ATP + D-Galactose -> H+ + ADP + Alpha-D-Galactose 1-phosphate in the cytosol. ATP D galactose 1 phosphotransferase (EC 2.7.1.6), encoded by Vibrio_splendidus_S51_bc46__testmultiplegenomes.RAST.CDS.2509.
- UTP + Alpha-D-Galactose 1-phosphate -> Diphosphate + UDPgalactose in the cytosol. UTP alpha D galactose 1 phosphate uridylyltransferase (EC 2.7.7.10), encoded by Vibrio_splendidus_S51_bc46__testmultiplegenomes.RAST.CDS.2510.
- H2O + Melibiose <-> D-Glucose + D-Galactose in the cytosol. melibiose galactohydrolase (EC 3.2.1.22), encoded by Vibrio_splendidus_S51_bc46__testmultiplegenomes.RAST.CDS.4139 or Vibrio_splendidus_S51_bc46__testmultiplegenomes.RAST.CDS.2527.
- H2O + Raffinose -> Sucrose + D-Galactose in the cytosol. Raffinose galactohydrolase (EC 3.2.1.22), encoded by Vibrio_splendidus_S51_bc46__testmultiplegenomes.RAST.CDS.4139 or Vibrio_splendidus_S51_bc46__testmultiplegenomes.RAST.CDS.2527.
- H2O + Sucrose -> D-Glucose + D-Fructose in the cytosol. sucrose glucohydrolase (EC 3.2.1.10, 3.2.1.20, 3.2.1.48), encoded by Vibrio_splendidus_S51_bc46__testmultiplegenomes.RAST.CDS.4452.
- H2O + N Acetyl D galactosamine 6 phosphate C8H16NO9P <-> Acetate + D Galactosamine 6 phosphate C6H14NO8P in the cytosol. N acetyl D galactosamine 6 phosphate amidohydrolase (EC 3.5.1.25), encoded by Vibrio_splendidus_S51_bc46__testmultiplegenomes.RAST.CDS.2333.
- H2O + Mannotriose (beta-1,4) -> D-Galactose + Melibiose in the cytosol. R05549 (EC 3.2.1.22), encoded by Vibrio_splendidus_S51_bc46__testmultiplegenomes.RAST.CDS.4139 or Vibrio_splendidus_S51_bc46__testmultiplegenomes.RAST.CDS.2527.
- nprsphis + Galactitol <-> Galactitol 1-phosphate + phis in the cytosol. Protein Npai phosphohistidine sugar Npai phosphotransferase (EC 2.7.1.69), encoded by (Vibrio_splendidus_S51_bc46__testmultiplegenomes.RAST.CDS.4488 or Vibrio_splendidus_S51_bc46__testmultiplegenomes.RAST.CDS.3872) or (Vibrio_splendidus_S51_bc46__testmultiplegenomes.RAST.CDS.3456 or Vibrio_splendidus_S51_bc46__testmultiplegenomes.RAST.CDS.3874).

Genes: Vibrio_splendidus_S51_bc46__testmultiplegenomes.RAST.CDS.2511, Vibrio_splendidus_S51_bc46__testmultiplegenomes.RAST.CDS.236, Vibrio_splendidus_S51_bc46__testmultiplegenomes.RAST.CDS.3432, Vibrio_splendidus_S51_bc46__testmultiplegenomes.RAST.CDS.2510, Vibrio_splendidus_S51_bc46__testmultiplegenomes.RAST.CDS.4452, Vibrio_splendidus_S51_bc46__testmultiplegenomes.RAST.CDS.2509, Vibrio_splendidus_S51_bc46__testmultiplegenomes.RAST.CDS.4139, Vibrio_splendidus_S51_bc46__testmultiplegenomes.RAST.CDS.2527, Vibrio_splendidus_S51_bc46__testmultiplegenomes.RAST.CDS.2959, Vibrio_splendidus_S51_bc46__testmultiplegenomes.RAST.CDS.2333, Vibrio_splendidus_S51_bc46__testmultiplegenomes.RAST.CDS.4488, Vibrio_splendidus_S51_bc46__testmultiplegenomes.RAST.CDS.3872, Vibrio_splendidus_S51_bc46__testmultiplegenomes.RAST.CDS.3456, Vibrio_splendidus_S51_bc46__testmultiplegenomes.RAST.CDS.3874